Organism: Microbacterium kyungheense. Proteins placed by automatic annotation (unreviewed entries).

Member: assimilatory sulfite reductase (ferredoxin) (EC 1.8.7.1). Genes: FB391_2090 (A0A543F2J1), FB391_2101 (A0A543F2K0)
  hydrogen sulfide + 6 oxidized [2Fe-2S]-[ferredoxin] + 3 H2O = sulfite + 6 reduced [2Fe-2S]-[ferredoxin] + 7 H(+) [RHEA:23132]

Pathway: nitrate reduction (assimilation) (nitrogen metabolism) in Microbacterium kyungheense.
